# Secondary metabolism > phenolics > flavonoid biosynthesis > aurones > aureusidin synthase

Organism: Trifolium pratense
Source: MapMan bin assignment (PLAZA 5.0)

Genes assigned to this bin (2):
- TPR.G13141
- TPR.G14726

Identifier: 9.2.2.8.1
Parent bin: Secondary metabolism > phenolics > flavonoid biosynthesis > aurones
